CLDN1
Organism: Homo sapiens
Evidence: text mining, prediction, high-throughput screens or automatic expansion of pathway diagrams; not curated as such by hand
Identifier: O95832
Protein name: Claudin-1

Text-mined or predicted regulation:
ATF3 (Cyclic AMP-dependent transcription factor ATF-3) induces transcription of CLDN1 [ExTRI; PMID 21900211]
CDX1 (Homeobox protein CDX-1) induces transcription of CLDN1 [ExTRI; PMID 22719836]
GATA4 (Transcription factor GATA-4) induces transcription of CLDN1 [ExTRI; PMID 22719836]
HOXB7 (Homeobox protein Hox-B7) induces transcription of CLDN1 [ExTRI; PMID 22719836]
KDM5B (Lysine-specific demethylase 5B) induces transcription of CLDN1 [IntAct, DoRothEA confidence D; PMID 24937458]
MECOM (Histone-lysine N-methyltransferase MECOM) induces transcription of CLDN1 [ExTRI; PMID 23517670]
RUNX1 (Runt-related transcription factor 1) induces transcription of CLDN1 [ExTRI; PMID 23517670]
SP1 (Transcription factor Sp1) induces transcription of CLDN1 [ExTRI; PMID 17251524]
SP3 (Transcription factor Sp3) induces transcription of CLDN1 [ExTRI; PMID 17251524]
TP63 (Tumor protein 63) induces transcription of CLDN1 [ExTRI; PMID 18648642]
TTF1 (Transcription termination factor 1) induces transcription of CLDN1 [ExTRI; PMID 22761434]
Transcription factors without a cited paper, each regulates transcription of CLDN1: BATF, EBF1, EP300, MEF2A, NFKB1, RXRA, TCF12 [ENCODE-distal]; CEBPA, E2F4, FOXA1, GATA2, GATA3, HNF4A, STAT1 [PAZAR, DoRothEA confidence D]; CTCF [ENCODE-proximal]; SMC3 [ENCODE-distal, ENCODE-proximal]; SOX11 [ReMap, DoRothEA confidence D]; TFAP2C [ARACNe-GTEx, PAZAR, DoRothEA confidence D]